Organism: Pseudoduganella rivuli. Proteins placed by automatic annotation (unreviewed entries).

Sub-pathway: cob(II)yrinate a,c-diamide from sirohydrochlorin (anaerobic route)
Step 10 of 10: cobyrinate a,c-diamide synthase (glutamine-hydrolyzing) (EC 6.3.5.11). Genes: cbiA (GJ700_34250, A0A7X2LVI5)
  cob(II)yrinate + 2 L-glutamine + 2 ATP + 2 H2O = cob(II)yrinate a,c diamide + 2 L-glutamate + 2 ADP + 2 phosphate + 2 H(+) [RHEA:26289]

Sub-pathway: adenosylcobalamin from cob(II)yrinate a,c-diamide
Step 2 of 7: corrinoid adenosyltransferase (EC 2.5.1.17). Genes: cobO (GJ700_34255, A0A7X2LWP6)
  2 cob(II)alamin + reduced [electron-transfer flavoprotein] + 2 ATP = 2 adenosylcob(III)alamin + 2 triphosphate + oxidized [electron-transfer flavoprotein] + 3 H(+) [RHEA:28671]
  2 cob(II)yrinate a,c diamide + reduced [electron-transfer flavoprotein] + 2 ATP = 2 adenosylcob(III)yrinate a,c-diamide + 2 triphosphate + oxidized [electron-transfer flavoprotein] + 3 H(+) [RHEA:11528]
Step 5 of 7: adenosylcobinamide-phosphate guanylyltransferase (EC 2.7.7.62); adenosylcobinamide kinase (EC 2.7.1.156). Genes: cobU (GJ700_34245, A0A7X2LYA6)
  adenosylcob(III)inamide phosphate + GTP + H(+) = adenosylcob(III)inamide-GDP + diphosphate [RHEA:22712]
  adenosylcob(III)inamide + ATP = adenosylcob(III)inamide phosphate + ADP + H(+) [RHEA:15769]
  adenosylcob(III)inamide + GTP = adenosylcob(III)inamide phosphate + GDP + H(+) [RHEA:15765]
Step 7 of 7: adenosylcobinamide-GDP ribazoletransferase (EC 2.7.8.26). Genes: cobS (GJ700_34280, A0A7X2IVD1)
  alpha-ribazole + adenosylcob(III)inamide-GDP = adenosylcob(III)alamin + GMP + H(+) [RHEA:16049]
  alpha-ribazole 5'-phosphate + adenosylcob(III)inamide-GDP = adenosylcob(III)alamin 5'-phosphate + GMP + H(+) [RHEA:23560]

Not placed at a step:
Member: threonine-phosphate decarboxylase (EC 4.1.1.81). Genes: GJ700_34235 (A0A7X2IVC1)
  O-phospho-L-threonine + H(+) = (R)-1-aminopropan-2-yl phosphate + CO2 [RHEA:11492]
Other members. Genes: cobD (GJ700_32170, A0A7X2IUJ8), cobD (GJ700_34240, A0A7X2IVC5), cobQ (GJ700_34225, A0A7X2IVE5)

Pathway: adenosylcobalamin biosynthesis (cofactor biosynthesis) in Pseudoduganella rivuli.
